Gut microbiome atlas model msp_0448: Drug metabolism - other enzymes
Organism: unclassified Lachnospiraceae (metagenomic species pangenome msp_0448)
9 reactions.
The model file names no subsystems; reactions are grouped by the subsystem or pathway that their identifiers have in BiGG, VMH, KEGG or MetaCyc, so a group may be only a fragment of its pathway.

1. 5-fluorouridine monophosphate:diphosphate, EC 2.4.2.10
   PRPP + 5-FU => PPi + 5-Fluorouridine monophosphate  (cytosol)

2. ATP:5-fluorouridine 5'-phosphotransferase, EC 2.7.1.48
   ATP + 5-Fluorouridine <=> ADP + 5-Fluorouridine monophosphate  (cytosol)

3. ATP:5-fluorodeoxyuridine 5'-phosphotransferase, EC 2.7.1.21
   ATP + Floxuridine => ADP + 5-Fluorodeoxyuridine monophosphate  (cytosol)

4. 6-thioinosine 5'-monophosphate:diphosphate, EC 2.4.2.8
   PRPP + Mercaptopurine <=> PPi + 6-Thioinosine 5'-monophosphate  (cytosol)

5. 6-thioinosine 5'-monophosphate:NAD+ oxidoreductase, EC 1.1.1.205
   H2O + NAD + 6-Thioinosine 5'-monophosphate <=> NADH + H+ + 6-Thioxanthine 5'-monophosphate  (cytosol)

6. 6-methylthiopurine 5'-monophosphate ribonucleotide:diphosphate, EC 2.4.2.8
   PRPP + 6-Methylmercaptopurine => PPi + 6-Methylthioinosine-5'-monophosphate  (cytosol)

7. 6-thioguanosine monophosphate:diphosphate, EC 2.4.2.8
   PRPP + Thioguanine <=> PPi + 6-Thioguanosine monophosphate  (cytosol)

8. 6-thioxanthine 5'-monophosphate:L-glutamine amido-ligase, EC 6.3.5.2
   PPi + AMP + L-Glutamate + H+ + 6-Thioguanosine monophosphate => H2O + ATP + L-Glutamine + 6-Thioxanthine 5'-monophosphate  (cytosol)

9. SN38 glucuronide glucuronosohydrolase, EC 3.2.1.31
   H2O + SN-38G => Glucuronate + SN-38  (cytosol)